Cysteine and methionine metabolism - Pungitius pungitius (ninespine stickleback)
KEGG pathway ppug00270
Organism: Pungitius pungitius (ninespine stickleback) (Eukaryotes > Animals > Fishes > other Teleostei)
Projected from a reference pathway through KEGG orthologs, so not all of it need apply to this organism.
Class: Metabolism > Amino acid metabolism

Cysteine and methionine are sulfur-containing amino acids. Cysteine is synthesized from serine through different pathways in different organism groups. In bacteria and plants, cysteine is converted from serine (via acetylserine) by transfer of hydrogen sulfide. In animals, methionine-derived homocysteine is used as sulfur source and its condensation product with serine (cystathionine) is converted to cysteine. Cysteine is metabolized to pyruvate in multiple routes. Methionine is an essential amino acid, which animals cannot synthesize. In bacteria and plants, methionine is synthesized from aspartate. S-Adenosylmethionine (SAM), synthesized from methionine and ATP, is a methyl group donor in many important transfer reactions including DNA methylation for regulation of gene expression. SAM may also be used to regenerate methionine in the methionine salvage pathway.

Methionine salvage pathway (module M00034, complete in this genome):
Step 1: L-Methionine => S-Adenosyl-L-methionine. Orthophosphate + Diphosphate + S-Adenosyl-L-methionine <=> ATP + L-Methionine + H2O (R00177, EC 2.5.1.6). Catalysed by S-adenosylmethionine synthetase: mat2al (119226396), mat2aa (119226539), mat1a (119213749), mat2ab (119225067), 119213064.
Step 2: S-Adenosyl-L-methionine => S-Adenosylmethioninamine. S-Adenosyl-L-methionine + H+ <=> S-Adenosylmethioninamine + CO2 (R00178, EC 4.1.1.50). Catalysed by S-adenosylmethionine decarboxylase: amd1 (119195204).
Step 3: S-Adenosylmethioninamine => 5'-Methylthioadenosine. S-Adenosylmethioninamine + Putrescine <=> 5'-Methylthioadenosine + Spermidine (R01920, EC 2.5.1.16). Catalysed by spermidine synthase: srm (119223428).
Step 4: 5'-Methylthioadenosine => 5-Methylthio-D-ribose. Reaction R01401. No gene is listed for this step.
Step 5: 5-Methylthio-D-ribose => S-Methyl-5-thio-D-ribose 1-phosphate. Reaction R04143. No gene is listed for this step.
* Alternative to steps 4-5: 5'-Methylthioadenosine => S-Methyl-5-thio-D-ribose 1-phosphate. 5'-Methylthioadenosine + Orthophosphate <=> Adenine + S-Methyl-5-thio-D-ribose 1-phosphate (R01402, EC 2.4.2.28). Catalysed by 5'-methylthioadenosine phosphorylase: mtap (119217633); purine-nucleoside/S-methyl-5'-thioadenosine phosphorylase / adenosine deaminase: lacc1 (119229122).
Step 6: S-Methyl-5-thio-D-ribose 1-phosphate <=> S-Methyl-5-thio-D-ribulose 1-phosphate (R04420, EC 5.3.1.23). Catalysed by methylthioribose-1-phosphate isomerase: mri1 (119218560).
Step 7: S-Methyl-5-thio-D-ribulose 1-phosphate => 2,3-Diketo-5-methylthiopentyl-1-phosphate. S-Methyl-5-thio-D-ribulose 1-phosphate <=> 2,3-Diketo-5-methylthiopentyl-1-phosphate + H2O (R07392, EC 4.2.1.109). Catalysed by methylthioribulose-1-phosphate dehydratase: apip (119195124).
Step 8: 2,3-Diketo-5-methylthiopentyl-1-phosphate => 2-Hydroxy-3-keto-5-methylthiopentenyl-1-phosphate. Reaction R07393. No gene is listed for this step.
Step 9: 2-Hydroxy-3-keto-5-methylthiopentenyl-1-phosphate => 1,2-Dihydroxy-5-(methylthio)pent-1-en-3-one. Reaction R07394. No gene is listed for this step.
* Alternative to steps 8-9: 2,3-Diketo-5-methylthiopentyl-1-phosphate => 1,2-Dihydroxy-5-(methylthio)pent-1-en-3-one. 2,3-Diketo-5-methylthiopentyl-1-phosphate + H2O <=> 1,2-Dihydroxy-5-(methylthio)pent-1-en-3-one + Orthophosphate (R07395, EC 3.1.3.77). Catalysed by enolase-phosphatase E1: enoph1 (119226408).
Step 10: 1,2-Dihydroxy-5-(methylthio)pent-1-en-3-one => 4-Methylthio-2-oxobutanoic acid. 1,2-Dihydroxy-5-(methylthio)pent-1-en-3-one + Oxygen <=> 4-Methylthio-2-oxobutanoic acid + Formate (R07364, EC 1.13.11.54). Catalysed by 1,2-dihydroxy-3-keto-5-methylthiopentene dioxygenase: adi1 (119227217).
Step 11: 4-Methylthio-2-oxobutanoic acid => L-Methionine. 4-Methylthio-2-oxobutanoic acid + L-Glutamate <=> L-Methionine + 2-Oxoglutarate (R07396, EC 2.6.1.5). Catalysed by tyrosine aminotransferase: tat (119195931).

Methionine degradation (module M00035, complete in this genome):
Step 1: L-Methionine => S-Adenosyl-L-methionine. Reaction R00177 (mat2al, mat2aa, mat1a, mat2ab, 119213064), as in step 1 of module M00034.
Step 2: S-Adenosyl-L-methionine => S-Adenosyl-L-homocysteine. S-Adenosyl-L-methionine + DNA cytosine <=> S-Adenosyl-L-homocysteine + 5-Methylcytosine in DNA (R04858, EC 2.1.1.37). Catalysed by DNA (cytosine-5)-methyltransferase 1: dnmt1 (119220168); DNA (cytosine-5)-methyltransferase 3: dnmt3ab (119227718), 119195212; DNA (cytosine-5)-methyltransferase 3B: 119223424, dnmt3bb.1 (119223197), 119223255.
Step 3: S-Adenosyl-L-homocysteine => L-Homocysteine. S-Adenosyl-L-homocysteine + H2O <=> Adenosine + L-Homocysteine (R00192, EC 3.13.2.1). Catalysed by adenosylhomocysteinase: ahcy (119229587), ahcyl2b (119210490), ahcyl1 (119223341), 119229810, 119196097.
Step 4: L-Serine + L-Homocysteine => L-Cystathionine. L-Serine + L-Homocysteine <=> L-Cystathionine + H2O (R01290, EC 4.2.1.22). Catalysed by cystathionine beta-synthase: 119216895, 119218241.

Further reactions:
* L-Cystathionine => L-Homocysteine. L-Cystathionine + H2O <=> L-Homocysteine + Ammonia + Pyruvate (R01286, EC 4.4.1.13). Catalysed by kynurenine---oxoglutarate transaminase / cysteine-S-conjugate beta-lyase / glutamine---phenylpyruvate transaminase: kyat1 (119226342), 119217017.
* L-Homocysteine => L-Methionine. 5-Methyltetrahydrofolate + L-Homocysteine <=> Tetrahydrofolate + L-Methionine (R00946, EC 2.1.1.13). Catalysed by 5-methyltetrahydrofolate--homocysteine methyltransferase: mtr (119212730).
* L-Cystathionine <=> L-Cysteine. L-Cystathionine + H2O <=> L-Cysteine + Ammonia + 2-Oxobutanoate (R01001, EC 4.4.1.1). Catalysed by cystathionine gamma-lyase: 119216398.
* 4-Methylthio-2-oxobutanoic acid => L-Methionine. L-Methionine + H2O + Oxygen <=> 4-Methylthio-2-oxobutanoic acid + Ammonia + Hydrogen peroxide (R00648, EC 1.4.3.2). Catalysed by L-amino-acid oxidase: il4i1 (119209117), 119222932.
* S-Adenosyl-L-methionine => S-Adenosyl-L-homocysteine. S-Adenosyl-L-methionine + Glycine <=> S-Adenosyl-L-homocysteine + Sarcosine (R00367, EC 2.1.1.20). Catalysed by glycine N-methyltransferase: gnmt (119228166).
* S-Adenosylmethioninamine => 5'-Methylthioadenosine. S-Adenosylmethioninamine + Spermidine <=> 5'-Methylthioadenosine + Spermine (R02869, EC 2.5.1.22). Catalysed by spermine synthase: sms (119215611).
* 1,2-Dihydroxy-5-(methylthio)pent-1-en-3-one => 3-(Methylthio)propanoate. 1,2-Dihydroxy-5-(methylthio)pent-1-en-3-one + Oxygen <=> 3-(Methylthio)propanoate + Formate + CO (R07363, EC 1.13.11.53). Catalysed by 1,2-dihydroxy-3-keto-5-methylthiopentene dioxygenase: adi1.
* L-Homocysteine => L-Methionine. Betaine + L-Homocysteine <=> N,N-Dimethylglycine + L-Methionine (R02821, EC 2.1.1.5). Catalysed by betaine-homocysteine S-methyltransferase: bhmt (119226903), 119224706, 119224707, 119225361, 119225362.
* L-Homocysteine => L-Methionine. S-Methyl-L-methionine + L-Homocysteine <=> 2 L-Methionine (R11063, EC 2.1.1.10). Catalysed by homocysteine S-methyltransferase: zgc:172121 (119216757).
* 2-Oxobutanoate <=> (S)-2-Aminobutanoate. (S)-2-Aminobutanoate + 2-Oxoglutarate <=> 2-Oxobutanoate + L-Glutamate (R10991, EC 2.6.1.42). Catalysed by branched-chain amino acid aminotransferase: bcat2 (119220378), bcat1 (119210236).
* (S)-2-Aminobutanoate => gamma-L-Glutamyl-L-2-aminobutyrate. ATP + L-Glutamate + (S)-2-Aminobutanoate <=> ADP + Orthophosphate + gamma-L-Glutamyl-L-2-aminobutyrate (R10993, EC 6.3.2.2). Catalysed by glutamate---cysteine ligase catalytic subunit: gclc (119214075); glutamate---cysteine ligase regulatory subunit: gclm (119217116).
* gamma-L-Glutamyl-L-2-aminobutyrate => Ophthalmate. ATP + gamma-L-Glutamyl-L-2-aminobutyrate + Glycine <=> ADP + Orthophosphate + Ophthalmate (R10994, EC 6.3.2.3). Catalysed by glutathione synthase: gss (119223306).
* 2-Oxobutanoate <=> (S)-2-Aminobutanoate. L-Alanine + 2-Oxobutanoate <=> Pyruvate + (S)-2-Aminobutanoate (R10992, EC 2.6.1.44). Catalysed by alanine-glyoxylate transaminase / (R)-3-amino-2-methylpropionate-pyruvate transaminase: 119226982, 119226992.
* L-Cysteine <=> Pyruvate. L-Cysteine + H2O <=> Hydrogen sulfide + Pyruvate + Ammonia (R00782, EC 4.4.1.1, 4.4.1.13). Catalysed by kynurenine---oxoglutarate transaminase / cysteine-S-conjugate beta-lyase / glutamine---phenylpyruvate transaminase: kyat1, 119217017; cystathionine gamma-lyase: 119216398.
* L-Cysteine => 3-Sulfino-L-alanine. L-Cysteine + Oxygen <=> 3-Sulfino-L-alanine (R00893, EC 1.13.11.20). Catalysed by cysteine dioxygenase: cdo1 (119224737).
* 3-Sulfino-L-alanine => 3-Sulfinylpyruvate. 3-Sulfino-L-alanine + 2-Oxoglutarate <=> 3-Sulfinylpyruvate + L-Glutamate (R02619, EC 2.6.1.1). Catalysed by aspartate aminotransferase, cytoplasmic: got1 (119214194), got1l1 (119224573), 119218019; aspartate aminotransferase, mitochondrial: 119229772.
* Mercaptopyruvate => 3-Mercaptolactate. 3-Mercaptolactate + NAD+ <=> Mercaptopyruvate + NADH + H+ (R03104, EC 1.1.1.27). Catalysed by L-lactate dehydrogenase: ldha (119196406), ldhbb (119196665), ldhba (119211275).
* Mercaptopyruvate => Pyruvate. Mercaptopyruvate + Thioredoxin <=> Hydrogen sulfide + Pyruvate + Thioredoxin disulfide (R03105, EC 2.8.1.2). Catalysed by thiosulfate/3-mercaptopyruvate sulfurtransferase: mpst (119220957).
* L-Cysteine <=> Mercaptopyruvate. L-Cysteine + 2-Oxoglutarate <=> Mercaptopyruvate + Glutamate (R00896, EC 2.6.1.1). Catalysed by aspartate aminotransferase, cytoplasmic: got1, got1l1, 119218019; aspartate aminotransferase, mitochondrial: 119229772.
* L-Cysteate <=> 3-Sulfopyruvate. L-Cysteate + 2-Oxoglutarate <=> 3-Sulfopyruvate + L-Glutamate (R02433, EC 2.6.1.1). Catalysed by aspartate aminotransferase, cytoplasmic: got1, got1l1, 119218019; aspartate aminotransferase, mitochondrial: 119229772.
* L-Cystine => Thiocysteine. L-Cystine + H2O <=> Pyruvate + Ammonia + Thiocysteine (R02408, EC 4.4.1.1, 4.4.1.13). Catalysed by kynurenine---oxoglutarate transaminase / cysteine-S-conjugate beta-lyase / glutamine---phenylpyruvate transaminase: kyat1, 119217017; cystathionine gamma-lyase: 119216398.
* L-Serine => Dehydroalanine. L-Serine <=> Dehydroalanine + H2O (R00590, EC 4.3.1.17). Catalysed by L-serine/L-threonine ammonia-lyase: sdsl (119228165), 119224582.
* O-Phospho-L-serine <=> 3-Phosphonooxypyruvate. O-Phospho-L-serine + 2-Oxoglutarate <=> 3-Phosphonooxypyruvate + L-Glutamate (R04173, EC 2.6.1.52). Catalysed by phosphoserine aminotransferase: psat1 (119225452).
* 3-Phosphonooxypyruvate <=> 3-Phospho-D-glycerate. 3-Phospho-D-glycerate + NAD+ <=> 3-Phosphonooxypyruvate + NADH + H+ (R01513, EC 1.1.1.95). Catalysed by D-3-phosphoglycerate dehydrogenase / 2-oxoglutarate reductase: phgdh (119228392).
* (2R)-3-Sulfolactate <=> 3-Sulfopyruvate. (2R)-3-Sulfolactate + NAD+ <=> 3-Sulfopyruvate + NADH + H+ (R07136, EC 1.1.1.37). Catalysed by malate dehydrogenase: mdh1ab (119214374), 119218000; malate dehydrogenase: mdh2 (119197152).

Compounds on the reference map, across all species:
S-Adenosyl-L-methionine; S-Adenosyl-L-homocysteine; Pyruvate; L-Alanine; L-Aspartate; Glutathione; Sulfate; L-Serine; L-Methionine; Sulfite; L-Cysteine; 2-Oxobutanoate; L-Homocysteine; 5'-Methylthioadenosine; 3-Phospho-D-glycerate; L-Homoserine; Hydrogen sulfide; Methanethiol; L-Aspartate 4-semialdehyde; L-Cystine; L-Cysteate; 3-Sulfino-L-alanine; D-Cysteine; Mercaptopyruvate; O-Acetyl-L-serine; O-Phospho-L-serine; O-Acetyl-L-homoserine; O-Succinyl-L-homoserine; S-Adenosylmethioninamine; 4-Methylthio-2-oxobutanoic acid; 1-Aminocyclopropane-1-carboxylate; L-Homocystine; Thiocysteine; Dehydroalanine; L-Cystathionine; (S)-2-Aminobutanoate; L-Methionine S-oxide; 4-Phospho-L-aspartate; 5-Methylthio-D-ribose; N-Formylmethionine; 3-Phosphonooxypyruvate; S-Inosyl-L-homocysteine; S-Ribosyl-L-homocysteine; S-Methyl-5-thio-D-ribose 1-phosphate; S-Methyl-5-thio-D-ribulose 1-phosphate; Nicotianamine; Aminoacyl-L-methionine; S-Glutathionyl-L-cysteine; 3-Sulfinylpyruvate; 3-Sulfopyruvate; 3-Mercaptolactate; S-Sulfo-L-cysteine; Ethylene; 3-(Methylthio)propanoate; Sulfur dioxide; 1-Deoxy-D-xylulose 5-phosphate; HSO3-; (S)-3-Sulfolactate; (2R)-3-Sulfolactate; 1,2-Dihydroxy-5-(methylthio)pent-1-en-3-one; 2,3-Diketo-5-methylthiopentyl-1-phosphate; 2-Hydroxy-3-keto-5-methylthiopentenyl-1-phosphate; N-Acyl-L-homoserine lactone; 5'-S-Methyl-5'-thioinosine; gamma-L-Glutamyl-L-2-aminobutyrate; Ophthalmate; S-Methyl-1-thio-D-xylulose 5-phosphate

Modules complete in this genome:
* Methionine degradation (M00035)
* Methionine salvage pathway (M00034)
* Cysteine biosynthesis, homocysteine + serine => cysteine (M00338)

Related pathways:
* Glycolysis / Gluconeogenesis; Alanine, aspartate and glutamate metabolism; Glycine, serine and threonine metabolism; Valine, leucine and isoleucine biosynthesis; Taurine and hypotaurine metabolism; Glutathione metabolism; Pyruvate metabolism; Propanoate metabolism; Pantothenate and CoA biosynthesis; Terpenoid backbone biosynthesis; Sulfur metabolism
